Organism: Petasospora fabianii. Proteins placed by automatic annotation (unreviewed entries).

Other members. Genes: BON22_4538 (A0A061ANV6)

Pathway: 7,8-dihydroneopterin triphosphate biosynthesis (cofactor biosynthesis) in Petasospora fabianii.
